MICAL1: predicted functional interactions
Reactome functional interaction network. Organism: Homo sapiens.

- MICAL1 has a predicted functional interaction (classifier score) with NCK2 (0.89).